Fatty acid biosynthesis in Eubacterium ruminantium

Class: Lipid metabolism. Proteins placed by automatic annotation (unreviewed entries).

Member: 3-oxoacyl-[acyl-carrier-protein] reductase (EC 1.1.1.100). Genes: SAMN02745110_00169 (A0A1T4K589)
  a (3R)-hydroxyacyl-[ACP] + NADP(+) = a 3-oxoacyl-[ACP] + NADPH + H(+) [RHEA:17397]
Member: beta-ketoacyl-[acyl-carrier-protein] synthase I (EC 2.3.1.41); beta-ketoacyl-[acyl-carrier-protein] synthase II (EC 2.3.1.179). Genes: SAMN02745110_00175 (A0A1T4K5G4), SAMN02745110_00168 (A0A1T4K5I6)
  a fatty acyl-[ACP] + malonyl-[ACP] + H(+) = a 3-oxoacyl-[ACP] + holo-[ACP] + CO2 [RHEA:22836]
  (9Z)-hexadecenoyl-[ACP] + malonyl-[ACP] + H(+) = 3-oxo-(11Z)-octadecenoyl-[ACP] + holo-[ACP] + CO2 [RHEA:55040]
Other members. Genes: acpP (SAMN02745110_00006, A0A1T4JXD1), acpP (SAMN02745110_00174, A0A1T4K5Q5), acpP (SAMN02745110_00628, A0A1T4L2Q6)
